# Peroxisome - Numenius arquata (Eurasian curlew)
KEGG pathway narq04146
Organism: Numenius arquata (Eurasian curlew) (Eukaryotes > Animals > Birds > other Neoaves)
Derived from the reference map by orthology, which does not show that the pathway is active here.
Only part of this genome's gene assignments is listed here.
Class: Cellular Processes > Transport and catabolism

## Interactions and regulation (reference wiring, genes placed by orthology)
  Key: -> activation, -| inhibition, => induced expression, =| repressed expression, --- binding, -+- dissociation, ..> indirect effect, -/- lost interaction, ... state change.
  PEX1 is linked to PEX6 (relation type not given)
  PEX7 is linked to PEX5L/PEX5 (relation type not given)
  PEX5L/PEX5 is linked to PEX14 (relation type not given)
  PEX13 is linked to PEX14 (relation type not given)

## Genes
  IDH1 (141463545): isocitrate dehydrogenase [K00031; EC 1.1.1.42]
  IDH2 (141470364): isocitrate dehydrogenase [K00031; EC 1.1.1.42]
  XDH (141462530): xanthine dehydrogenase/oxidase [K00106; EC 1.17.1.4, 1.17.3.2]
  ACOX3 (141464431): acyl-CoA oxidase [K00232; EC 1.3.3.6]
  ACOX1 (141472895): acyl-CoA oxidase [K00232; EC 1.3.3.6]
  DDO (141466612): D-aspartate oxidase [K00272; EC 1.4.3.1]
  DAO (141472496): D-amino-acid oxidase [K00273; EC 1.4.3.3]
  PIPOX (141473290): sarcosine oxidase / L-pipecolate oxidase [K00306; EC 1.5.3.1, 1.5.3.7]
  PHYH (141475234): phytanoyl-CoA hydroxylase [K00477; EC 1.14.11.18]
  CRAT (141473721): carnitine O-acetyltransferase [K00624; EC 2.3.1.7]
  GNPAT (141477374): glyceronephosphate O-acyltransferase [K00649; EC 2.3.1.42]
  141465937: bile acid-CoA:amino acid N-acyltransferase [K00659; EC 2.3.1.65, 3.1.2.27, 3.1.2.2]
  AGPS (141462814): alkyldihydroxyacetonephosphate synthase [K00803; EC 2.5.1.26]
  AGXT (141468571): alanine-glyoxylate transaminase / serine-glyoxylate transaminase / serine-pyruvate transaminase [K00830; EC 2.6.1.44, 2.6.1.45, 2.6.1.51]
  MVK (141472497): mevalonate kinase [K00869; EC 2.7.1.36]
  MLYCD (141471468): malonyl-CoA decarboxylase [K01578; EC 4.1.1.9]
  HMGCLL1 (141468294): hydroxymethylglutaryl-CoA lyase [K01640; EC 4.1.3.4]
  HMGCL (141474164): hydroxymethylglutaryl-CoA lyase [K01640; EC 4.1.3.4]
  AMACR (141477391): alpha-methylacyl-CoA racemase [K01796; EC 5.1.99.4]
  ACSL4 (141464277): long-chain-fatty-acid---CoA ligase [K01897; EC 6.2.1.3]
  ACSL3 (141468346): long-chain-fatty-acid---CoA ligase [K01897; EC 6.2.1.3]
  ACSL1 (141469157): long-chain-fatty-acid---CoA ligase [K01897; EC 6.2.1.3]
  ACSL6 (141470535): long-chain-fatty-acid---CoA ligase [K01897; EC 6.2.1.3]
  ACSL5 (141472262): long-chain-fatty-acid---CoA ligase [K01897; EC 6.2.1.3]
  NUDT13 (141469352): NAD+ diphosphatase [K03426; EC 3.6.1.22]
  NUDT12 (141477291): NAD+ diphosphatase [K03426; EC 3.6.1.22]
  CAT (141465345): catalase [K03781; EC 1.11.1.6]
  SOD2 (141462393): superoxide dismutase, Fe-Mn family [K04564; EC 1.15.1.1]
  SOD1 (141463168): superoxide dismutase, Cu-Zn family [K04565; EC 1.15.1.1]
  ABCD2 (141479328): ATP-binding cassette, subfamily D (ALD), member 2 [K05676; EC 7.6.2.4]
  ABCD3 (141467355): ATP-binding cassette, subfamily D (ALD), member 3 [K05677; EC 7.6.2.4]
  ABCD4 (141466079): ATP-binding cassette, subfamily D (ALD), member 4 [K05678; EC 7.6.2.8]
  CROT (141470775): carnitine O-octanoyltransferase [K05940; EC 2.3.1.137]
  PEX2 (141464072): peroxin-2 [K06664; EC 2.3.2.27, 2.3.2.36]
  ACAA1 (141470707): acetyl-CoA acyltransferase 1 [K07513; EC 2.3.1.16]
  EHHADH (141468362): enoyl-CoA hydratase / 3-hydroxyacyl-CoA dehydrogenase / 3,2-trans-enoyl-CoA isomerase [K07514; EC 4.2.1.17, 1.1.1.35, 5.3.3.8]
  PECR (141463054): peroxisomal trans-2-enoyl-CoA reductase [K07753; EC 1.3.1.38]
  EPHX2 (141468358): soluble epoxide hydrolase / lipid-phosphate phosphatase [K08726; EC 3.3.2.10, 3.1.3.76]
  SLC27A2 (141470073): solute carrier family 27 (fatty acid transporter), member 2 [K08746; EC 6.2.1.-, 6.2.1.3]
  141477759: solute carrier family 27 (fatty acid transporter), member 2 [K08746; EC 6.2.1.-, 6.2.1.3]
  SCP2 (141467052): sterol carrier protein 2 [K08764; EC 2.3.1.176]
  ACOX2 (141467100): 3alpha,7alpha,12alpha-trihydroxy-5beta-cholestanoyl-CoA 24-hydroxylase [K10214; EC 1.17.99.3]
  HAO1 (141466650): (S)-2-hydroxy-acid oxidase [K11517; EC 1.1.3.15]
  HAO2 (141467034): (S)-2-hydroxy-acid oxidase [K11517; EC 1.1.3.15]
  HACL1 (141466332): 2-hydroxyacyl-CoA lyase [K12261; EC 4.1.2.63]
  HSD17B4 (141477594): (3R)-3-hydroxyacyl-CoA dehydrogenase / 3a,7a,12a-trihydroxy-5b-cholest-24-enoyl-CoA hydratase / enoyl-CoA hydratase 2 [K12405; EC 1.1.1.-, 4.2.1.107, 4.2.1.119]
  DECR2 (141472053): 2,4-dienoyl-CoA reductase [(3E)-enoyl-CoA-producing], peroxisomal [K13237; EC 1.3.1.124]
  NOS2 (141473429): nitric-oxide synthase, inducible [K13241; EC 1.14.13.39]
  PMVK (141475989): phosphomevalonate kinase [K13273; EC 2.7.4.2]
  PRDX1 (141467106): peroxiredoxin 1 [K13279; EC 1.11.1.24]
  GSTK1 (141464311): glutathione S-transferase kappa 1 [K13299; EC 2.5.1.18]
  PEX16 (141465744): peroxin-16 [K13335]
  PEX3 (141477091): peroxin-3 [K13336]
  PEX1 (141466925): peroxin-1 [K13338; EC 3.6.4.-]
  PEX6 (141479142): peroxin-6 [K13339; EC 3.6.4.-]
  PEX7 (141479540): peroxin-7 [K13341]
  PEX5L (141468115): peroxin-5 [K13342]
  PEX5 (141473516): peroxin-5 [K13342]
  PEX14 (141473933): peroxin-14 [K13343]
  PEX13 (141466483): peroxin-13 [K13344]
  PEX12 (141473329): peroxin-12 [K13345]
  PEX10 (141473895): peroxin-10 [K13346; EC 2.3.2.27]
  MPV17 (141468840): protein Mpv17 [K13348]
  MPV17L (141471841): Mpv17-like protein [K13349]
  PXMP4 (141471052): peroxisomal membrane protein 4 [K13350]
  PEX11B (141475981): peroxin-11B [K13352]
  SLC25A17 (141479292): solute carrier family 25 (peroxisomal adenine nucleotide transporter), member 17 [K13354]
  NUDT19 (141471485): acyl-coenzyme A diphosphatase NUDT19, mitochondrial [K13355; EC 3.6.1.77]
  FAR2 (141465398): alcohol-forming fatty acyl-CoA reductase [K13356; EC 1.2.1.84]
  FAR1 (141466207): alcohol-forming fatty acyl-CoA reductase [K13356; EC 1.2.1.84]
  NUDT7 (141471532): peroxisomal coenzyme A diphosphatase NUDT7 [K17879; EC 3.6.1.77]
